Organism: Mus musculus (translated from human by orthology)
Evidence: text mining, prediction, high-throughput screens or automatic expansion of pathway diagrams; not curated as such by hand

Text-mined or predicted regulation:
Tp53 (Cellular tumor antigen p53) induces transcription of [this gene product] [ExTRI, RegNetwork, TRED, DoRothEA confidence D; PMID 10602522, 16236433, 9006089]
Atf3 (Cyclic AMP-dependent transcription factor ATF-3) induces transcription of [this gene product] [ExTRI; PMID 23078099]
Barx2 (Homeobox protein BarH-like 2) induces transcription of [this gene product] [ExTRI; PMID 16636675]
Foxn1 (Forkhead box protein N1) induces transcription of [this gene product] [ExTRI; PMID 8824499]
Gli2 (Transcription activator GLI2) represses transcription of [this gene product] [TFactS, DoRothEA confidence D; PMID 14691458]
Pgr (Progesterone receptor) induces transcription of [this gene product] [GEREDB; PMID 19389837]
Smad3 (SMAD family member 3) induces transcription of [this gene product] [GEREDB, TFactS, DoRothEA confidence D; PMID 18471442]
Smad4 (SMAD family member 4) induces transcription of [this gene product] [GEREDB, TFactS, DoRothEA confidence D; PMID 18471442]
Srf (Serum response factor) represses transcription of [this gene product] [GEREDB; PMID 12654640]
Stat1 induces transcription of [this gene product] [ExTRI, RegNetwork, TRED, DoRothEA confidence D; PMID 23078099]
Tp73 (Tumor protein p73) induces transcription of [this gene product] [ExTRI; PMID 11309270]
Transcription factors without a cited paper, each regulates transcription of [this gene product]: Cebpa, Ctcf, Esr1, Foxa1, Gata3, Hnf4a, Spi1 [PAZAR, DoRothEA confidence D]; Stat5a, Stat5b [RegNetwork, TRED, DoRothEA confidence D]

Target: Timp3
Identifier: P39876
Protein name: Metalloproteinase inhibitor 3